KBase model GCF_000941075.1: genome-scale metabolic model of Mesomycoplasma dispar

The model has 672 reactions, 670 metabolites and 203 genes. Metabolites by compartment: cytosol 609, extracellular space 61.
The model file names no subsystems; reactions are grouped by the subsystem or pathway that their identifiers have in BiGG, VMH, KEGG or MetaCyc, so a group may be only a fragment of its pathway.

Subsystems (reactions, genes):
- Reactions with no subsystem: 151, 110
- Exchange and demand reactions: 62, 0
- Transport: 35, 10
- Purine metabolism: 32, 9
- Glycerophospholipid metabolism: 30, 4
- Pyrimidine metabolism: 29, 17
- Transport, Inner Membrane: 21, 10
- Porphyrin and chlorophyll metabolism: 16, 1
- Lipopolysaccharide biosynthesis: 16, 0
- Glycolysis / Gluconeogenesis: 13, 13
- Ubiquinone and other terpenoid-quinone biosynthesis: 13, 0
- Nicotinate and nicotinamide metabolism: 11, 5
- Pantothenate and CoA biosynthesis: 11, 1
- Lipopolysaccharide Biosynthesis / Recycling: 10, 0
- Amino sugar and nucleotide sugar metabolism: 9, 5
- Riboflavin metabolism: 9, 1
- Terpenoid backbone biosynthesis: 9, 0
- Glycine, serine and threonine metabolism: 7, 2
- Pentose phosphate pathway: 7, 8
- Valine, leucine and isoleucine degradation: 7, 0
- Cysteine and methionine metabolism: 6, 2
- Alanine, aspartate and glutamate metabolism: 6, 0
- Lysine biosynthesis: 5, 0
- Inorganic Ion Transport and Metabolism: 4, 2
- Starch and sucrose metabolism: 4, 3
- Oxidative Phosphorylation: 4, 3
- Propanoate metabolism: 4, 2
- Pyruvate metabolism: 4, 2
- Phenylalanine, tyrosine and tryptophan biosynthesis: 4, 0
- Folate biosynthesis: 4, 0
- Fatty acid biosynthesis: 4, 0
- Thiamine metabolism: 4, 0
- Streptomycin biosynthesis: 4, 0
- Citrate cycle (TCA cycle): 4, 0
- Nitrogen metabolism: 4, 0
- Histidine metabolism: 4, 0
- Pentose and glucuronate interconversions: 3, 1
- Vitamin B6 metabolism: 3, 1
- Arginine and proline metabolism: 3, 0
- D-Arginine and D-ornithine metabolism: 3, 0
- Peptidoglycan biosynthesis: 3, 0
- Fatty Acid Degradation: 3, 0
- Synthesis and degradation of ketone bodies: 3, 0
- Tryptophan metabolism: 3, 0
- Valine, leucine and isoleucine biosynthesis: 3, 0
- One carbon pool by folate: 3, 0
- Cofactor and Prosthetic Group Biosynthesis: 3, 0
- Methane metabolism: 2, 2
- Taurine and hypotaurine metabolism: 2, 2
- Carbon fixation in photosynthetic organisms: 2, 3
- Alternate Carbon Metabolism: 2, 1
- Glutathione metabolism: 2, 3
- Glycerolipid metabolism: 2, 2
- Benzoate degradation: 2, 0
- Valine, leucine, and isoleucine metabolism: 2, 0
- Ascorbate and aldarate metabolism: 2, 0
- Caffeine metabolism: 2, 0
- Phenylalanine metabolism: 2, 0
- Lipid A-core biosynthesis (E. coli K-12): 2, 0
- beta-Alanine metabolism: 2, 0
- D-Glutamine and D-glutamate metabolism: 2, 0
- superpathway of chorismate metabolism: 2, 0
- (aminomethyl)phosphonate degradation: 1, 1
- Transport, Vacuolar: 1, 0
- glycerol degradation I: 1, 1
- Galactose metabolism: 1, 1
- Lipoic acid metabolism: 1, 2
- Lysine degradation: 1, 0
- Oxidoreduction of electron transfer metabolites: 1, 1
- Fructose and mannose metabolism: 1, 1
- ATP biosynthesis: 1, 4
- Channel-type facilitator: 1, 2
- Nucleotide Metabolism: 1, 1
- sedoheptulose bisphosphate bypass: 1, 1
- L-malate degradation I: 1, 0
- Sulfur metabolism: 1, 0
- D-arabinose degradation II: 1, 0
- L-proline biosynthesis II (from arginine): 1, 0
- Chloroalkane and chloroalkene degradation: 1, 0
- Pyridoxine Metabolism: 1, 0
- Teichoic acid biosynthesis: 1, 0
- D-Alanine metabolism: 1, 0
- L-lysine biosynthesis I: 1, 0
- hydrogen oxidation II (aerobic, NAD): 1, 0
- Fatty acid synthesis: 1, 0
- Aminobenzoate degradation: 1, 0
- Threonine and Lysine Metabolism: 1, 0
- Nucleotides and nucleic acids: 1, 0
- superpathway of branched chain amino acid biosynthesis: 1, 0
- superpathway of purine nucleotides de novo biosynthesis II: 1, 0
- Cell wall biosynthesis: 1, 0
- Glyoxylate and dicarboxylate metabolism: 1, 0
- superpathway of purines degradation in plants: 1, 0
- trehalose biosynthesis I: 1, 0
- Nucleotide Salvage Pathway: 1, 0
- Tyrosine metabolism: 1, 0
- Alanine and Aspartate Metabolism: 1, 0
- UTP and CTP dephosphorylation II: 1, 0
- L-isoleucine degradation I: 1, 0
- superpathway of phospholipid biosynthesis I (bacteria): 1, 0
- Cell Envelope Biosynthesis: 1, 0
- Fatty Acid Metabolism: 1, 0
- Transport, extracellular: 1, 0
- Fatty acid activation: 1, 0

Biomass reaction GramNegativeBiomass auto biomass: 35.5403 H2O + 40.1102 ATP + 0.00309647 NAD + 0.00309647 NADP + 0.00309647 CoA + 0.00309647 FAD + 0.00309647 Pyridoxal phosphate + 0.00309647 S-Adenosyl-L-methionine + 0.219088 L-Glutamate + 0.00309647 Heme + 0.00309647 Mn2+ + 0.50987 Glycine + 0.00309647 Zn2+ + 0.427934 L-Alanine + 0.135407 GTP + 0.285438 L-Lysine + 0.200831 L-Aspartate + 0.00309647 GSH + 0.00309647 Sulfate + 0.246697 L-Arginine + 0.0841036 CTP + 0.219088 L-Glutamine + 0.179456 L-Serine + 0.00309647 TPP + 0.00309647 Cu2+ + 0.127801 L-Methionine + 0.0908319 UTP + 0.00309647 Ca2+ + 0.0472019 L-Tryptophan + 0.154519 L-Phenylalanine + 0.120677 L-Tyrosine + 0.0761465 L-Cysteine + 0.00309647 Tetrahydrofolate + 0.00309647 Cl- + 0.375389 L-Leucine + 0.0227543 dATP + 0.00309647 Putrescine + 0.0792636 L-Histidine + 0.184355 L-Proline + 0.200831 L-Asparagine + 0.00309647 Co2+ + 0.352233 L-Valine + 0.211073 L-Threonine + 0.00309647 Calomide + 0.00309647 10-Formyltetrahydrofolate + 0.00309647 K+ + 0.00309647 Riboflavin + 0.00929401 dGTP + 0.00309647 Mg + 0.00309647 Spermidine + 0.241799 L-Isoleucine + 0.00309647 5-Methyltetrahydrofolate + 0.00929401 dCTP + 0.0227543 TTP + 0.00309647 Siroheme + 0.0250106 Bactoprenyl diphosphate + 0.00309647 Fe2+ + 0.00309647 fe3 + 0.00309647 ACP + 0.00309647 2-Demethylmenaquinone 8 + 0.0250106 core oligosaccharide lipid A + 0.00309647 Menaquinone 8 + 0.010648 phosphatidylethanolamine dioctadecanoyl + 0.010648 Phosphatidylglycerol dioctadecanoyl + 0.00309647 Ubiquinone-8 + 0.0250106 Peptidoglycan polymer (n subunits) + 0.010648 Diisoheptadecanoylphosphatidylethanolamine + 0.010648 Dianteisoheptadecanoylphosphatidylethanolamine + 0.010648 Diisoheptadecanoylphosphatidylglycerol + 0.010648 Dianteisoheptadecanoylphosphatidylglycerol + 0.010648 Stearoylcardiolipin (B. subtilis) + 0.010648 Isoheptadecanoylcardiolipin (B. subtilis) + 0.010648 Anteisoheptadecanoylcardiolipin (B. subtilis) + Protein biosynthesis + DNA replication + RNA transcription => 40 ADP + 39.9969 Phosphate + 0.484615 PPi + 40 H+ + 0.00309647 Dimethylbenzimidazole + 0.00309647 Cobinamide + Biomass + 0.00309647 apo-ACP + 0.0250106 Peptidoglycan polymer (n-1 subunits)